# Porphyrin metabolism - Providencia vermicola
KEGG pathway pvc00860
Organism: Providencia vermicola (Prokaryotes > Bacteria > Enterobacteria > Providencia)
Genes are placed on KEGG's reference pathway by orthology. The organism may not use every step.
Class: Metabolism > Metabolism of cofactors and vitamins

[Heme biosynthesis, plants and bacteria, glutamate => heme (module M00121, complete in this genome)]
Step 1: L-Glutamate => L-Glutamyl-tRNA(Glu). tRNA(Glu) + L-Glutamate + ATP <=> L-Glutamyl-tRNA(Glu) + Diphosphate + AMP (R05578, EC 6.1.1.17). Catalysed by glutamyl-tRNA synthetase: gltX (G3341_07525).
Step 2: L-Glutamyl-tRNA(Glu) => (S)-4-Amino-5-oxopentanoate. L-Glutamyl-tRNA(Glu) + NADPH + H+ <=> (S)-4-Amino-5-oxopentanoate + tRNA(Glu) + NADP+ (R04109, EC 1.2.1.70). Catalysed by glutamyl-tRNA reductase: hemA (G3341_11250).
Step 3: (S)-4-Amino-5-oxopentanoate => 5-Aminolevulinate. 5-Aminolevulinate <=> (S)-4-Amino-5-oxopentanoate (R02272, EC 5.4.3.8). Catalysed by glutamate-1-semialdehyde 2,1-aminomutase: hemL (G3341_05135).
Step 4: 5-Aminolevulinate => Porphobilinogen. 2 5-Aminolevulinate <=> Porphobilinogen + 2 H2O (R00036, EC 4.2.1.24). Catalysed by porphobilinogen synthase: hemB (G3341_10035).
Step 5: Porphobilinogen => Hydroxymethylbilane. 4 Porphobilinogen + H2O <=> Hydroxymethylbilane + 4 Ammonia (R00084, EC 2.5.1.61). Catalysed by hydroxymethylbilane synthase: hemC (G3341_18260).
Step 6: Hydroxymethylbilane => Uroporphyrinogen III. Hydroxymethylbilane <=> Uroporphyrinogen III + H2O (R03165, EC 4.2.1.75). Catalysed by uroporphyrinogen-III synthase: G3341_18265.
Step 7: Uroporphyrinogen III => Coproporphyrinogen III. Uroporphyrinogen III <=> Coproporphyrinogen III + 4 CO2 (R03197, EC 4.1.1.37). Catalysed by uroporphyrinogen decarboxylase: hemE (G3341_01805).
Step 8: Coproporphyrinogen III => Protoporphyrinogen IX. Coproporphyrinogen III + Oxygen <=> Protoporphyrinogen IX + 2 CO2 + 2 H2O (R03220, EC 1.3.3.3). Catalysed by coproporphyrinogen III oxidase: hemF (G3341_07410). Alternatively: Coproporphyrinogen III + 2 S-Adenosyl-L-methionine <=> Protoporphyrinogen IX + 2 CO2 + 2 L-Methionine + 2 5'-Deoxyadenosine (R06895, EC 1.3.98.3). Catalysed by oxygen-independent coproporphyrinogen III oxidase: hemN (G3341_01195).
Step 9: Protoporphyrinogen IX => Protoporphyrin. Protoporphyrinogen IX + 3 Quinone <=> Protoporphyrin + 3 Hydroquinone (R09489, EC 1.3.5.3). Catalysed by menaquinone-dependent protoporphyrinogen oxidase: hemG (G3341_02680).
Step 10: Protoporphyrin => Heme. Protoporphyrin + Fe2+ <=> Heme + 2 H+ (R00310, EC 4.98.1.1). Catalysed by protoporphyrin/coproporphyrin ferrochelatase: hemH (G3341_05270).

[Siroheme biosynthesis, glutamyl-tRNA => siroheme (module M00846, complete in this genome)]
Step 1: L-Glutamyl-tRNA(Glu) => (S)-4-Amino-5-oxopentanoate. Reaction R04109 (hemA), as in step 2 of module M00121.
Step 2: (S)-4-Amino-5-oxopentanoate => 5-Aminolevulinate. Reaction R02272 (hemL), as in step 3 of module M00121.
Step 3: 5-Aminolevulinate => Porphobilinogen. Reaction R00036 (hemB), as in step 4 of module M00121.
Step 4: Porphobilinogen => Hydroxymethylbilane. Reaction R00084 (hemC), as in step 5 of module M00121.
Step 5: Hydroxymethylbilane => Uroporphyrinogen III. Reaction R03165 (G3341_18265), as in step 6 of module M00121.
Step 6: Uroporphyrinogen III => Precorrin 2. 2 S-Adenosyl-L-methionine + Uroporphyrinogen III <=> 2 S-Adenosyl-L-homocysteine + Precorrin 2 (R03194, EC 2.1.1.107). Catalysed by uroporphyrin-III C-methyltransferase / precorrin-2 dehydrogenase / sirohydrochlorin ferrochelatase: cobA (G3341_04595); uroporphyrin-III C-methyltransferase: hemX (G3341_18270).
Step 7: Precorrin 2 => Sirohydrochlorin. Precorrin 2 + NAD+ <=> Sirohydrochlorin + NADH + H+ (R03947, EC 1.3.1.76). Catalysed by uroporphyrin-III C-methyltransferase / precorrin-2 dehydrogenase / sirohydrochlorin ferrochelatase: cobA.
Step 8: Sirohydrochlorin => Siroheme. Siroheme + 2 H+ <=> Fe2+ + Sirohydrochlorin (R02864, EC 4.99.1.4). Catalysed by uroporphyrin-III C-methyltransferase / precorrin-2 dehydrogenase / sirohydrochlorin ferrochelatase: cobA.

[Further reactions]
- Hydrogenobyrinate a,c diamide => Cob(II)yrinate a,c diamide. Hydrogenobyrinate a,c diamide + Cobalt ion + ATP + H2O <=> Cob(II)yrinate a,c diamide + Orthophosphate + ADP + H+ (R05227, EC 6.6.1.2). Catalysed by cobaltochelatase CobS: G3341_20030.
- Cob(II)yrinate a,c diamide => Adenosyl cobyrinate a,c diamide. 2 ATP + 2 Cob(II)yrinate a,c diamide + [Reduced NADPH---hemoprotein reductase] <=> 2 Triphosphate + 2 Adenosyl cobyrinate a,c diamide + [Oxidized NADPH---hemoprotein reductase] (R12184, EC 2.5.1.17). Catalysed by cob(I)alamin adenosyltransferase: cobO (G3341_09985).
- Coproporphyrin III => Fe-coproporphyrin III. Fe-coproporphyrin III + 2 H+ <=> Coproporphyrin III + Fe2+ (R11329, EC 4.99.1.9). Catalysed by protoporphyrin/coproporphyrin ferrochelatase: hemH.
- Cob(I)yrinate a,c diamide => Adenosyl cobyrinate a,c diamide. Cob(I)yrinate a,c diamide + ATP <=> Adenosyl cobyrinate a,c diamide + Triphosphate (R05220, EC 2.5.1.17). Catalysed by cob(I)alamin adenosyltransferase: cobO.
- Uroporphyrinogen I => Coproporphyrinogen I. Uroporphyrinogen I <=> Coproporphyrinogen I + 4 CO2 (R04972, EC 4.1.1.37). Catalysed by uroporphyrinogen decarboxylase: hemE.
- Fe2+ => Fe3+. Oxygen + 4 Fe2+ + 4 H+ <=> 4 Fe3+ + 2 H2O (R00078, EC 1.16.3.1). Catalysed by bacterioferritin: bfr (G3341_18685).
- Bilirubin beta-diglucuronide => D-Urobilinogen. Bilirubin beta-diglucuronide + 2 H2O + 3 Reduced acceptor <=> D-Urobilinogen + 2 D-Glucuronate + 3 Acceptor (R04979, EC 3.2.1.31). Catalysed by beta-glucuronidase: uidA (G3341_05480).
- Heme => Heme O. Heme + H2O + trans,trans-Farnesyl diphosphate <=> Heme O + Diphosphate (R07411, EC 2.5.1.141). Catalysed by heme o synthase: cyoE (G3341_03500).
- Cob(I)alamin => Cobamide coenzyme. ATP + Cob(I)alamin <=> Triphosphate + Cobamide coenzyme (R01492, EC 2.5.1.17). Catalysed by cob(I)alamin adenosyltransferase: cobO.
- Cobinamide => Adenosyl cobinamide. ATP + Cobinamide <=> Triphosphate + Adenosyl cobinamide (R07268, EC 2.5.1.17). Catalysed by cob(I)alamin adenosyltransferase: cobO.

[Modules complete in this genome]
- Heme biosynthesis, plants and bacteria, glutamate => heme (M00121)
- Siroheme biosynthesis, glutamyl-tRNA => siroheme (M00846)
